RNA processing > RNA homeostasis > mRNA deadenylation-dependent decay > mRNA decay factor (PAT1)
Manihot esculenta, MapMan bin assignment (MapMan store resource 540)

Identifier: 16.4.3.5
Parent bin: RNA processing > RNA homeostasis > mRNA deadenylation-dependent decay

Genes assigned to this bin (3):
- LOC110616567 (protein PAT1 homolog)
- LOC110620061 (protein PAT1 homolog 2)
- LOC110631027 (protein PAT1 homolog)
